Organism: Chenopodium quinoa
Source: MapMan bin assignment (PLAZA 5.0)

Genes assigned to this bin (3):
- AUR62009599
- AUR62009600
- LOC110688451 (ubiquitin-conjugating enzyme E2 7-like)

MapMan bin: Protein homeostasis > ubiquitin-proteasome system > ubiquitin-fold protein conjugation > ubiquitin conjugation (ubiquitylation) > polyubiquitination > Ubc13-Uev1 conjugating E2 complex > component Ubc13
Identifier: 19.2.2.1.5.1.1
Parent bin: Protein homeostasis > ubiquitin-proteasome system > ubiquitin-fold protein conjugation > ubiquitin conjugation (ubiquitylation) > polyubiquitination > Ubc13-Uev1 conjugating E2 complex
